MapMan bin: Protein biosynthesis > organelle machinery > plastidial ribosome > plastidial ribosome-associated proteins > ribosome biogenesis factor (RBF1)
Species: Fragaria vesca
Database: MapMan bin assignment (PLAZA 5.0)
Identifier: 17.7.2.3.6
Parent bin: Protein biosynthesis > organelle machinery > plastidial ribosome > plastidial ribosome-associated proteins

Genes assigned to this bin (1):
- FvH4_2g10740
